Polypeptide chain elongation in Enhygromyxa salina

Class: Protein biosynthesis. Proteins placed by automatic annotation (unreviewed entries).

Other members. Genes: efp (ENSA5_69720, A0A2S9XAQ2)
